Gluconeogenesis in Acidiplasma cupricumulans

Class: Carbohydrate biosynthesis. Proteins placed by automatic annotation (unreviewed entries).

Member: fructose-bisphosphatase (EC 3.1.3.11); fructose-bisphosphate aldolase (EC 4.1.2.13). Genes: fbp (AOG55_08455, A0A0Q0VNC8)
  beta-D-fructose 1,6-bisphosphate + H2O = beta-D-fructose 6-phosphate + phosphate [RHEA:11064]
  beta-D-fructose 1,6-bisphosphate = D-glyceraldehyde 3-phosphate + dihydroxyacetone phosphate [RHEA:14729]
Member: pyruvate, water dikinase (EC 2.7.9.2). Genes: AOG55_01590 (A0A0Q0VRZ8)
  pyruvate + ATP + H2O = phosphoenolpyruvate + AMP + phosphate + 2 H(+) [RHEA:11364]
Other members. Genes: AOG55_05220 (A0A0Q0WK56)
